A KEGG organism pathway
Organism: Glutamicibacter mishrai (Prokaryotes > Bacteria > Actinomycetota > Glutamicibacter)
Genes are placed on KEGG's reference pathway by orthology. The organism may not use every step.
Only part of this genome's gene assignments is listed here.

[Reactions]
- L-Tyrosine <=> 3-(4-Hydroxyphenyl)pyruvate. L-Tyrosine + 2-Oxoglutarate <=> 3-(4-Hydroxyphenyl)pyruvate + L-Glutamate (R00734, EC 2.6.1.1, 2.6.1.9). Catalysed by aspartate aminotransferase: NMP99_12200; histidinol-phosphate aminotransferase: NMP99_05925, hisC (NMP99_09315), NMP99_14800.
- Prephenate => 3-(4-Hydroxyphenyl)pyruvate. Prephenate + NAD+ <=> 3-(4-Hydroxyphenyl)pyruvate + CO2 + NADH + H+ (R01728, EC 1.3.1.12). Catalysed by prephenate dehydrogenase: NMP99_06295.

The pathway described above: Novobiocin biosynthesis - Glutamicibacter mishrai
KEGG pathway gmi00401
Class: Metabolism > Biosynthesis of other secondary metabolites
